PpGpp biosynthesis in Clostridium kluyveri DSM 555

Class: Purine metabolism. Proteins placed by automatic annotation (unreviewed entries).

Sub-pathway: ppGpp from GTP
Step 1 of 2: GTP diphosphokinase (EC 2.7.6.5). Genes: relA (CKL_3131, A5N1Z3)
  GTP + ATP = guanosine 3'-diphosphate 5'-triphosphate + AMP [RHEA:22088]

Not placed at a step:
Other members. Genes: CKL_3606 (A5N3A0)
